Propanoate metabolism - Babesia duncani
KEGG pathway bdw00640
Organism: Babesia duncani (Eukaryotes > Protists > Alveolates > Apicomplexans)
Genes are placed on KEGG's reference pathway by orthology. The organism may not use every step.
Only part of this genome's gene assignments is listed here.
Class: Metabolism > Carbohydrate metabolism

Reactions:
  Propanoyl-CoA <=> Propionyladenylate. Propionyladenylate + CoA <=> AMP + Propanoyl-CoA (R00926, EC 6.2.1.1). Catalysed by acetyl-CoA synthetase: BdWA1_001203 (94335501).
  Propionyladenylate <=> Propanoate. ATP + Propanoate <=> Diphosphate + Propionyladenylate (R01354, EC 6.2.1.1). Catalysed by acetyl-CoA synthetase: BdWA1_001203.
